Organism: Marchantia polymorpha
Source: MapMan bin assignment (MapMan store resource 538)

Genes assigned to this bin (1):
- mapoly0048s0007

MapMan bin: RNA processing > RNA modification > tRNA maturation > tRNA methylation > TRM8-TRM82 tRNA guanine-methyltransferase complex > component TRM82
Identifier: 16.2.4.12.3.2
Parent bin: RNA processing > RNA modification > tRNA maturation > tRNA methylation > TRM8-TRM82 tRNA guanine-methyltransferase complex
